Folate metabolism in Parabacteroides distasonis ERR1204048
Subsystem of AGORA2 Parabacteroides distasonis ERR1204048, a genome-scale metabolic model of Parabacteroides distasonis ERR1204048, version 2.01. It holds 25 reactions and 24 genes.
Reactions are grouped by the subsystem they have in other AGORA2 strains.

reaction | equation | compartment | EC | gene rule | PMID
ADCS: 4-amino-4-deoxychorismate synthase | chorismate + L-glutamine → 4-amino-4-deoxychorismate + L-glutamate | cytoplasm | 2.6.1.85 | ERR1204048.contigs.RAST.CDS.1190 or ERR1204048.contigs.RAST.CDS.1190 or ERR1204048.contigs.RAST.CDS.4149 | -
ADCL: 4-aminobenzoate synthase | 4-amino-4-deoxychorismate → 4-Aminobenzoate + H+ + Pyruvate | cytoplasm | 4.1.3.38 | ERR1204048.contigs.RAST.CDS.4148 | -
DHPS: dihydropteroate synthase | 2-Amino-4-hydroxy-6-hydroxymethyl-7,8-dihydropteridine + 4-Aminobenzoate → Dihydropteroate + H2O | cytoplasm | 2.5.1.15 | ERR1204048.contigs.RAST.CDS.2089 | -
DHFS: dihydrofolate synthase | ATP + Dihydropteroate + L-glutamate → ADP + 7,8-Dihydrofolate + H+ + phosphate | cytoplasm | 6.3.2.12 | ERR1204048.contigs.RAST.CDS.4618 and ERR1204048.contigs.RAST.CDS.4618 | -
DHFOR2: dihydrofolate reductase | 7,8-Dihydrofolate + NADP+ ⇌ Folate + NADPH | cytoplasm | 1.5.1.3 | ERR1204048.contigs.RAST.CDS.4448 or ERR1204048.contigs.RAST.CDS.150 or ERR1204048.contigs.RAST.CDS.1270 | -
DHFR: Dihydrofolate Reductase | 7,8-Dihydrofolate + H+ + NADPH ⇌ NADP+ + 5,6,7,8-Tetrahydrofolate | cytoplasm | 1.5.1.3 | ERR1204048.contigs.RAST.CDS.150 or ERR1204048.contigs.RAST.CDS.1270 or ERR1204048.contigs.RAST.CDS.4448 | -
FPGS_tm: TetrahydrofolateL-glutamate gamma-ligase (ADP-forming) | ATP + L-glutamate + 5,6,7,8-Tetrahydrofolate → ADP + H+ + phosphate + Tetrahydrofolyl-[Glu](2) | cytoplasm | 6.3.2.17 | ERR1204048.contigs.RAST.CDS.4618 and ERR1204048.contigs.RAST.CDS.4618 | -
FTHFL: Formate-Tetrahydrofolate Ligase | ATP + Formate + 5,6,7,8-Tetrahydrofolate → 10-Formyltetrahydrofolate + ADP + phosphate | cytoplasm | 6.3.2.17 | ERR1204048.contigs.RAST.CDS.823 | -
FPGS7: Folylpolyglutamate Synthetase (10Fthf) | 10-Formyltetrahydrofolate + ATP + 4 L-glutamate → 10-formyltetrahydrofolate-[Glu](5) + ADP + 3 H2O + H+ + phosphate | cytoplasm | 6.3.2.17 | ERR1204048.contigs.RAST.CDS.4618 and ERR1204048.contigs.RAST.CDS.4618 | -
FTHFD: formyltetrahydrofolate deformylase | 10-Formyltetrahydrofolate + H2O → Formate + H+ + 5,6,7,8-Tetrahydrofolate | cytoplasm | 3.5.1.10 | ERR1204048.contigs.RAST.CDS.4028 or ERR1204048.contigs.RAST.CDS.4027 | -
GLUFORT: Glutamate formiminotransferase (EC 2.1.2.5) @ Glutamate formyltransferase | 5-Formiminotetrahydrofolate + L-glutamate ⇌ N-Formimidoyl-L-glutamate + H+ + 5,6,7,8-Tetrahydrofolate | cytoplasm | 2.1.2.5 | ERR1204048.contigs.RAST.CDS.4340 | -
MTHFC: Methenyltetrahydrofolate Cyclohydrolase | H2O + 5,10-Methenyltetrahydrofolate ⇌ 10-Formyltetrahydrofolate + H+ | cytoplasm | 3.5.4.9 | ERR1204048.contigs.RAST.CDS.823 or (ERR1204048.contigs.RAST.CDS.2657 and ERR1204048.contigs.RAST.CDS.2657) | -
FOLD3: dihydropteroate synthase | 2-Amino-4-hydroxy-6-hydroxymethyl-7,8-dihydropteridine diphosphate + 4-Aminobenzoate → Dihydropteroate + Diphosphate | cytoplasm | 2.5.1.15 | ERR1204048.contigs.RAST.CDS.2089 | -
AKP1: alkaline phosphatase (Dihydroneopterin) | 7,8-dihydroneopterin 3-triphosphate(4-) + 3 H2O → Dihydroneopterin + 2 H+ + 3 phosphate | cytoplasm | 3.1.3.1 | ERR1204048.contigs.RAST.CDS.1532 or ERR1204048.contigs.RAST.CDS.907 or ERR1204048.contigs.RAST.CDS.163 or ERR1204048.contigs.RAST.CDS.161 | -
DHNPA: dihydroneopterin aldolase | Dihydroneopterin → 2-Amino-4-hydroxy-6-hydroxymethyl-7,8-dihydropteridine + glycolaldehyde | cytoplasm | 4.1.2.25 | ERR1204048.contigs.RAST.CDS.3559 | -
HPPK: 2-amino-4-hydroxy-6-hydroxymethyldihydropteridine diphosphokinase | 2-Amino-4-hydroxy-6-hydroxymethyl-7,8-dihydropteridine + ATP → 2-Amino-4-hydroxy-6-hydroxymethyl-7,8-dihydropteridine diphosphate + AMP + H+ | cytoplasm | 2.7.6.3 | ERR1204048.contigs.RAST.CDS.3496 | -
DAPMDH: Meso-diaminopimelate D-dehydrogenase | meso-2,6-Diaminoheptanedioate + H2O + NADP+ ⇌ H+ + L-2-Amino-6-oxopimelate + NADPH + Ammonium | cytoplasm | 1.4.1.16 | ERR1204048.contigs.RAST.CDS.1391 | -
FORTHFC: Formiminotetrahydrofolate Cyclodeaminase (Ec 4.3.1.4) | 5-Formiminotetrahydrofolate + 2 H+ ⇌ 5,10-Methenyltetrahydrofolate + Ammonium | cytoplasm | 3.2.1.18 | ERR1204048.contigs.RAST.CDS.4342 | -
MTHFD: Methylenetetrahydrofolate Dehydrogenase (NADP) | 5,10-Methylenetetrahydrofolate + NADP+ ⇌ 5,10-Methenyltetrahydrofolate + NADPH | cytoplasm | 1.5.1.5 | ERR1204048.contigs.RAST.CDS.2657 and ERR1204048.contigs.RAST.CDS.2657 | -
FTHFCL: 5-Formethyltetrahydrofolate Cyclo-Ligase | 5-formyltetrahydrofolate(2-) + ATP → ADP + 5,10-Methenyltetrahydrofolate + phosphate | cytoplasm | 6.3.3.2 | ERR1204048.contigs.RAST.CDS.2641 | -
METFR: methylenetetrahydrofolate reductase NADPH2 | 5-Methyltetrahydrofolate + NADP+ ⇌ 2 H+ + 5,10-Methylenetetrahydrofolate + NADPH | cytoplasm | 1.5.1.20 | ERR1204048.contigs.RAST.CDS.1907 | -
r0120: GTP 7, 8-8, 9-Dihydrolase | GTP + H2O → Formamidopyrimidine nucleoside triphosphate | cytoplasm | 3.5.4.16 | ERR1204048.contigs.RAST.CDS.3276 | -
r0775: Formamidopyrimidine Nucleoside Triphosphate 7, 8-8, 9-Dihydrolase | Formamidopyrimidine nucleoside triphosphate + H2O → 2,5-Diaminopyrimidine nucleoside triphosphate + Formate + H+ | cytoplasm | 3.5.4.16 | ERR1204048.contigs.RAST.CDS.3276 | -
r0777: GTP 7, 8-8, 9-Dihydrolase | 2,5-Diaminopyrimidine nucleoside triphosphate → 2,5-Diamino-6-(5-triphosphoryl-3,4-trihydroxy-2-oxopentyl)- amino-4-oxopyrimidine | cytoplasm | 3.5.4.16 | ERR1204048.contigs.RAST.CDS.3276 | -
r0708: 2-Amino-4-Hydroxy-6- (Erythro-1, 2, 3-Trihydroxypropyl) Dihydropteridine Triphosphate 7, 8-8, 9-Dihydrolase | 7,8-dihydroneopterin 3-triphosphate(4-) + H2O → 2,5-Diamino-6-(5-triphosphoryl-3,4-trihydroxy-2-oxopentyl)- amino-4-oxopyrimidine | cytoplasm | 3.5.4.16 | ERR1204048.contigs.RAST.CDS.3276 | -